LPS core biosynthesis in Saltatorellus ferox

Class: Bacterial outer membrane biogenesis. Proteins placed by automatic annotation (unreviewed entries).

Member: lipid IVA 3-deoxy-D-manno-octulosonic acid transferase (EC 2.4.99.12). Genes: waaA (Poly30_25980, A0A518ESL4)
  lipid IVA (E. coli) + CMP-3-deoxy-beta-D-manno-octulosonate = alpha-Kdo-(2->6)-lipid IVA (E. coli) + CMP + H(+) [RHEA:28066]
